Organism: Neophocaena asiaeorientalis asiaeorientalis. Proteins placed by automatic annotation (unreviewed entries).

Sub-pathway: serotonin from L-tryptophan
Step 1 of 2: tryptophan 5-monooxygenase (EC 1.14.16.4). Genes: TPH1 (A0A341ACQ8), TPH2 (A0A341APH0)
  (6R)-L-erythro-5,6,7,8-tetrahydrobiopterin + L-tryptophan + O2 = 5-hydroxy-L-tryptophan + (4aS,6R)-4a-hydroxy-L-erythro-5,6,7,8-tetrahydrobiopterin [RHEA:16709]

Pathway: serotonin biosynthesis (aromatic compound metabolism) in Neophocaena asiaeorientalis asiaeorientalis.
